Coenzyme F0 biosynthesis in Mycobacterium terramassiliense

Class: Cofactor biosynthesis. Proteins placed by automatic annotation (unreviewed entries).

Member: 5-amino-6-(D-ribitylamino)uracil--L-tyrosine 4-hydroxyphenyl transferase (EC 2.5.1.147); 7,8-didemethyl-8-hydroxy-5-deazariboflavin synthase (EC 4.3.1.32). Genes: MTAB308_4713 (A0A2U3NI81)
  5-amino-6-(D-ribitylamino)uracil + L-tyrosine + S-adenosyl-L-methionine = 5-amino-5-(4-hydroxybenzyl)-6-(D-ribitylimino)-5,6-dihydrouracil + 2-iminoacetate + 5'-deoxyadenosine + L-methionine + H(+) [RHEA:55200]
  5-amino-5-(4-hydroxybenzyl)-6-(D-ribitylimino)-5,6-dihydrouracil + S-adenosyl-L-methionine = 7,8-didemethyl-8-hydroxy-5-deazariboflavin + 5'-deoxyadenosine + L-methionine + NH4(+) + H(+) [RHEA:55204]
